1,6-anhydro-N-acetylmuramate degradation in Rhizobium grahamii

Class: Amino-sugar metabolism. Proteins placed by automatic annotation (unreviewed entries).

Member: anhydro-N-acetylmuramic acid kinase (EC 2.7.1.170). Genes: anmK (FZ934_07070, A0A5Q0C3X6)
  1,6-anhydro-N-acetyl-beta-muramate + ATP + H2O = N-acetyl-D-muramate 6-phosphate + ADP + H(+) [RHEA:24952]
